MapMan bin: Protein biosynthesis > organelle translation machineries > plastidial ribosome > large subunit proteome > psRPL2 component
Species: Ostreococcus lucimarinus
Database: MapMan bin assignment (Mercator4 X4, Ensembl Plants 39)
Identifier: 17.6.2.1.2
Parent bin: Protein biosynthesis > organelle translation machineries > plastidial ribosome > large subunit proteome

Genes assigned to this bin (1):
- MRPL2 (Putative mitochondrial ribosomal protein L2)
